Organism: Moritella yayanosii. Proteins placed by automatic annotation (unreviewed entries).

Sub-pathway: GMP from guanine
Step 1 of 1: hypoxanthine phosphoribosyltransferase (EC 2.4.2.8); xanthine phosphoribosyltransferase (EC 2.4.2.22). Genes: gpt (MORIYA_2404, A0A330LPS2)
  GMP + diphosphate = guanine + 5-phospho-alpha-D-ribose 1-diphosphate [RHEA:25424]
  IMP + diphosphate = hypoxanthine + 5-phospho-alpha-D-ribose 1-diphosphate [RHEA:17973]
  XMP + diphosphate = xanthine + 5-phospho-alpha-D-ribose 1-diphosphate [RHEA:10800]

Not placed at a step:
Member: inosine kinase (EC 2.7.1.73). Genes: gsk (MORIYA_0324, A0A330LK78)
  guanosine + ATP = GMP + ADP + H(+) [RHEA:27710]
  inosine + ATP = IMP + ADP + H(+) [RHEA:21140]

Pathway: GMP biosynthesis via salvage pathway (purine metabolism) in Moritella yayanosii.
